Purine nucleoside salvage in Nonomuraea fuscirosea

Class: Purine metabolism. Proteins placed by automatic annotation (unreviewed entries).

Member: purine-nucleoside phosphorylase (EC 2.4.2.1). Genes: B0I32_1499 (A0A2T0LNQ3)
  a purine D-ribonucleoside + phosphate = a purine nucleobase + alpha-D-ribose 1-phosphate [RHEA:19805]
Member: purine-nucleoside phosphorylase (EC 2.4.2.1). Genes: B0I32_103174 (A0A2T0N6M6)
  a purine 2'-deoxy-D-ribonucleoside + phosphate = a purine nucleobase + 2-deoxy-alpha-D-ribose 1-phosphate [RHEA:36431]
